Protoporphyrin-IX biosynthesis in Eutrema salsugineum

Class: Porphyrin-containing compound metabolism. Proteins placed by automatic annotation (unreviewed entries).

Sub-pathway: 5-aminolevulinate from L-glutamyl-tRNA(Glu)
Step 1 of 2: glutamyl-tRNA reductase (EC 1.2.1.70). Genes: EUTSA_v10023403mg (V4JVZ7), EUTSA_v10007359mg (V4MUX0)
  (S)-4-amino-5-oxopentanoate + tRNA(Glu) + NADP(+) = L-glutamyl-tRNA(Glu) + NADPH + H(+) [RHEA:12344]
Step 2 of 2: glutamate-1-semialdehyde 2,1-aminomutase (EC 5.4.3.8). Genes: EUTSA_v10004138mg (V4KNP7), EUTSA_v10010337mg (V4L5Q8)
  (S)-4-amino-5-oxopentanoate = 5-aminolevulinate [RHEA:14265]

Sub-pathway: coproporphyrinogen-III from 5-aminolevulinate
Step 1 of 4: porphobilinogen synthase (EC 4.2.1.24). Genes: EUTSA_v10018595mg (V4JSJ7), EUTSA_v10012213mg (V4JZQ1)
  2 5-aminolevulinate = porphobilinogen + 2 H2O + H(+) [RHEA:24064]
Step 3 of 4: uroporphyrinogen-III synthase (EC 4.2.1.75). Genes: EUTSA_v10001252mg (V4KNI5)
  hydroxymethylbilane = uroporphyrinogen III + H2O [RHEA:18965]
Step 4 of 4: uroporphyrinogen decarboxylase (EC 4.1.1.37). Genes: EUTSA_v10022319mg (V4LXE1), EUTSA_v10016760mg (V4P0H9)
  uroporphyrinogen III + 4 H(+) = coproporphyrinogen III + 4 CO2 [RHEA:19865]

Sub-pathway: protoporphyrinogen-IX from coproporphyrinogen-III (O2 route)
Step 1 of 1: coproporphyrinogen oxidase (EC 1.3.3.3). Genes: EUTSA_v10007888mg (V4LA01), EUTSA_v10029252mg (V4LE37)
  coproporphyrinogen III + O2 + 2 H(+) = protoporphyrinogen IX + 2 CO2 + 2 H2O [RHEA:18257]

Sub-pathway: protoporphyrin-IX from protoporphyrinogen-IX
Step 1 of 1: protoporphyrinogen oxidase (EC 1.3.3.4). Genes: EUTSA_v10013706mg (V4KTV4), EUTSA_v10028544mg (V4LDF7)
  protoporphyrinogen IX + 3 O2 = protoporphyrin IX + 3 H2O2 [RHEA:25576]

Not placed at a step:
Other members. Genes: EUTSA_v10013814mg (V4KS51)
